MapMan bin: Nucleotide metabolism > pyrimidines > phosphotransfers > plastidial UMP kinase (PUMPKIN)
Species: Brassica oleracea
Database: MapMan bin assignment (PLAZA 5.0)
Identifier: 6.2.3.2
Parent bin: Nucleotide metabolism > pyrimidines > phosphotransfers

Genes assigned to this bin (2):
- BolC3t17261H
- BolC5t33416H
